# Protein homeostasis > ubiquitin-proteasome system > ubiquitin-fold protein conjugation > SUMO conjugation (sumoylation) > SUMO chain-forming-ligase E4 enzyme (PIAL)

Organism: Zostera marina
Source: MapMan bin assignment (PLAZA 5.0)

Genes assigned to this bin (2):
- Zosma04g03260
- Zosma05g03750

Identifier: 19.2.2.2.5
Parent bin: Protein homeostasis > ubiquitin-proteasome system > ubiquitin-fold protein conjugation > SUMO conjugation (sumoylation)
